# BGIOSGA005011 targets

Organism: Oryza sativa Indica Group
Source: PlantRegMap
Method: promoter scan with the factor's binding motif, no further support

Genes with the motif in their promoter (1573):
BGIOSGA000053, BGIOSGA000060, BGIOSGA000070, BGIOSGA000081, BGIOSGA000099, BGIOSGA000113, BGIOSGA000119, BGIOSGA000120, BGIOSGA000132, BGIOSGA000133, BGIOSGA000174, BGIOSGA000184, BGIOSGA000262, BGIOSGA000302, BGIOSGA000309, BGIOSGA000342, BGIOSGA000357, BGIOSGA000386, BGIOSGA000388, BGIOSGA000391, BGIOSGA000428, BGIOSGA000446, BGIOSGA000470, BGIOSGA000512, BGIOSGA000517,
BGIOSGA000528, BGIOSGA000533, BGIOSGA000552, BGIOSGA000567, BGIOSGA000568, BGIOSGA000626, BGIOSGA000752, BGIOSGA000756, BGIOSGA000777, BGIOSGA000789, BGIOSGA000825, BGIOSGA000843, BGIOSGA000855, BGIOSGA000879, BGIOSGA000901, BGIOSGA000955, BGIOSGA000999, BGIOSGA001032, BGIOSGA001041, BGIOSGA001042, BGIOSGA001110, BGIOSGA001133, BGIOSGA001137, BGIOSGA001139, BGIOSGA001158,
BGIOSGA001186, BGIOSGA001203, BGIOSGA001215, BGIOSGA001257, BGIOSGA001266, BGIOSGA001295, BGIOSGA001328, BGIOSGA001379, BGIOSGA001436, BGIOSGA001443, BGIOSGA001488, BGIOSGA001501, BGIOSGA001523, BGIOSGA001526, BGIOSGA001576, BGIOSGA001581, BGIOSGA001585, BGIOSGA001661, BGIOSGA001668, BGIOSGA001676, BGIOSGA001687, BGIOSGA001713, BGIOSGA001722, BGIOSGA001724, BGIOSGA001726,
BGIOSGA001771, BGIOSGA001773, BGIOSGA001775, BGIOSGA001810, BGIOSGA001863, BGIOSGA001874, BGIOSGA001926, BGIOSGA001979, BGIOSGA001999, BGIOSGA002045, BGIOSGA002109, BGIOSGA002209, BGIOSGA002240, BGIOSGA002311, BGIOSGA002322, BGIOSGA002338, BGIOSGA002503, BGIOSGA002509, BGIOSGA002528, BGIOSGA002529, BGIOSGA002531, BGIOSGA002532, BGIOSGA002580, BGIOSGA002592, BGIOSGA002704,
BGIOSGA002778, BGIOSGA002819, BGIOSGA002920, BGIOSGA002929, BGIOSGA002932, BGIOSGA002960, BGIOSGA002973, BGIOSGA002993, BGIOSGA003013, BGIOSGA003085, BGIOSGA003113, BGIOSGA003182, BGIOSGA003233, BGIOSGA003259, BGIOSGA003288, BGIOSGA003299, BGIOSGA003344, BGIOSGA003351, BGIOSGA003435, BGIOSGA003462, BGIOSGA003474, BGIOSGA003495, BGIOSGA003531, BGIOSGA003539, BGIOSGA003563,
BGIOSGA003696, BGIOSGA003742, BGIOSGA003754, BGIOSGA003757, BGIOSGA003761, BGIOSGA003764, BGIOSGA003774, BGIOSGA003852, BGIOSGA003860, BGIOSGA003878, BGIOSGA003880, BGIOSGA003885, BGIOSGA003887, BGIOSGA003897, BGIOSGA003923, BGIOSGA003926, BGIOSGA003952, BGIOSGA003957, BGIOSGA003972, BGIOSGA003985, BGIOSGA003987, BGIOSGA003990, BGIOSGA004003, BGIOSGA004010, BGIOSGA004011,
BGIOSGA004026, BGIOSGA004040, BGIOSGA004064, BGIOSGA004150, BGIOSGA004159, BGIOSGA004160, BGIOSGA004166, BGIOSGA004173, BGIOSGA004197, BGIOSGA004257, BGIOSGA004297, BGIOSGA004311, BGIOSGA004315, BGIOSGA004345, BGIOSGA004388, BGIOSGA004393, BGIOSGA004418, BGIOSGA004489, BGIOSGA004509, BGIOSGA004539, BGIOSGA004591, BGIOSGA004593, BGIOSGA004639, BGIOSGA004649, BGIOSGA004650,
BGIOSGA004666, BGIOSGA004721, BGIOSGA004742, BGIOSGA004822, BGIOSGA004826, BGIOSGA004841, BGIOSGA004968, BGIOSGA005022, BGIOSGA005061, BGIOSGA005067, BGIOSGA005090, BGIOSGA005095, BGIOSGA005108, BGIOSGA005118, BGIOSGA005141, BGIOSGA005148, BGIOSGA005155, BGIOSGA005158, BGIOSGA005165, BGIOSGA005173, BGIOSGA005184, BGIOSGA005200, BGIOSGA005206, BGIOSGA005207, BGIOSGA005239,
BGIOSGA005255, BGIOSGA005356, BGIOSGA005380, BGIOSGA005454, BGIOSGA005475, BGIOSGA005565, BGIOSGA005591, BGIOSGA005715, BGIOSGA005718, BGIOSGA005744, BGIOSGA005768, BGIOSGA005806, BGIOSGA005819, BGIOSGA005857, BGIOSGA005892, BGIOSGA005910, BGIOSGA005921, BGIOSGA005967, BGIOSGA005975, BGIOSGA006017, BGIOSGA006046, BGIOSGA006064, BGIOSGA006088, BGIOSGA006120, BGIOSGA006146,
BGIOSGA006175, BGIOSGA006201, BGIOSGA006225, BGIOSGA006231, BGIOSGA006321, BGIOSGA006323, BGIOSGA006418, BGIOSGA006420, BGIOSGA006428, BGIOSGA006482, BGIOSGA006497, BGIOSGA006509, BGIOSGA006555, BGIOSGA006568, BGIOSGA006588, BGIOSGA006591, BGIOSGA006598, BGIOSGA006624, BGIOSGA006666, BGIOSGA006685, BGIOSGA006729, BGIOSGA006737, BGIOSGA006752, BGIOSGA006769, BGIOSGA006801,
BGIOSGA006802, BGIOSGA006805, BGIOSGA006875, BGIOSGA006893, BGIOSGA006899, BGIOSGA006959, BGIOSGA006985, BGIOSGA006986, BGIOSGA007065, BGIOSGA007114, BGIOSGA007194, BGIOSGA007257, BGIOSGA007332, BGIOSGA007369, BGIOSGA007399, BGIOSGA007421, BGIOSGA007471, BGIOSGA007555, BGIOSGA007559, BGIOSGA007598, BGIOSGA007641, BGIOSGA007702, BGIOSGA007717, BGIOSGA007789, BGIOSGA007903,
BGIOSGA007927, BGIOSGA007931, BGIOSGA007936, BGIOSGA007984, BGIOSGA007992, BGIOSGA008021, BGIOSGA008029, BGIOSGA008059, BGIOSGA008060, BGIOSGA008086, BGIOSGA008104, BGIOSGA008124, BGIOSGA008149, BGIOSGA008179, BGIOSGA008184, BGIOSGA008257, BGIOSGA008263, BGIOSGA008282, BGIOSGA008284, BGIOSGA008305, BGIOSGA008330, BGIOSGA008371, BGIOSGA008488, BGIOSGA008496, BGIOSGA008516,
BGIOSGA008518, BGIOSGA008541, BGIOSGA008549, BGIOSGA008558, BGIOSGA008559, BGIOSGA008561, BGIOSGA008601, BGIOSGA008619, BGIOSGA008676, BGIOSGA008686, BGIOSGA008697, BGIOSGA008725, BGIOSGA008727, BGIOSGA008798, BGIOSGA008812, BGIOSGA008813, BGIOSGA008821, BGIOSGA008874, BGIOSGA008882, BGIOSGA008928, BGIOSGA009002, BGIOSGA009016, BGIOSGA009045, BGIOSGA009071, BGIOSGA009073,
BGIOSGA009090, BGIOSGA009099, BGIOSGA009128, BGIOSGA009231, BGIOSGA009244, BGIOSGA009245, BGIOSGA009271, BGIOSGA009272, BGIOSGA009282, BGIOSGA009295, BGIOSGA009319, BGIOSGA009350, BGIOSGA009392, BGIOSGA009399, BGIOSGA009419, BGIOSGA009428, BGIOSGA009455, BGIOSGA009533, BGIOSGA009541, BGIOSGA009543, BGIOSGA009579, BGIOSGA009581, BGIOSGA009585, BGIOSGA009642, BGIOSGA009719,
BGIOSGA009773, BGIOSGA009842, BGIOSGA009851, BGIOSGA009891, BGIOSGA009902, BGIOSGA009931, BGIOSGA009999, BGIOSGA010002, BGIOSGA010051, BGIOSGA010053, BGIOSGA010095, BGIOSGA010114, BGIOSGA010122, BGIOSGA010155, BGIOSGA010159, BGIOSGA010214, BGIOSGA010215, BGIOSGA010222, BGIOSGA010223, BGIOSGA010244, BGIOSGA010311, BGIOSGA010313, BGIOSGA010319, BGIOSGA010320, BGIOSGA010323,
BGIOSGA010334, BGIOSGA010380, BGIOSGA010384, BGIOSGA010387, BGIOSGA010396, BGIOSGA010414, BGIOSGA010415, BGIOSGA010471, BGIOSGA010508, BGIOSGA010539, BGIOSGA010555, BGIOSGA010583, BGIOSGA010604, BGIOSGA010642, BGIOSGA010650, BGIOSGA010651, BGIOSGA010676, BGIOSGA010678, BGIOSGA010683, BGIOSGA010717, BGIOSGA010738, BGIOSGA010759, BGIOSGA010766, BGIOSGA010808, BGIOSGA010819,
BGIOSGA010820, BGIOSGA010827, BGIOSGA010836, BGIOSGA010837, BGIOSGA010842, BGIOSGA010925, BGIOSGA010957, BGIOSGA010995, BGIOSGA011000, BGIOSGA011002, BGIOSGA011022, BGIOSGA011035, BGIOSGA011073, BGIOSGA011086, BGIOSGA011100, BGIOSGA011101, BGIOSGA011118, BGIOSGA011124, BGIOSGA011129, BGIOSGA011193, BGIOSGA011194, BGIOSGA011196, BGIOSGA011225, BGIOSGA011260, BGIOSGA011270,
BGIOSGA011271, BGIOSGA011293, BGIOSGA011314, BGIOSGA011327, BGIOSGA011378, BGIOSGA011408, BGIOSGA011468, BGIOSGA011508, BGIOSGA011521, BGIOSGA011580, BGIOSGA011611, BGIOSGA011657, BGIOSGA011671, BGIOSGA011688, BGIOSGA011696, BGIOSGA011710, BGIOSGA011759, BGIOSGA011760, BGIOSGA011763, BGIOSGA011768, BGIOSGA011820, BGIOSGA011821, BGIOSGA011823, BGIOSGA011827, BGIOSGA011838,
BGIOSGA011859, BGIOSGA011869, BGIOSGA011884, BGIOSGA011888, BGIOSGA011891, BGIOSGA011941, BGIOSGA011948, BGIOSGA011959, BGIOSGA011971, BGIOSGA011973, BGIOSGA012027, BGIOSGA012079, BGIOSGA012102, BGIOSGA012128, BGIOSGA012167, BGIOSGA012261, BGIOSGA012267, BGIOSGA012273, BGIOSGA012279, BGIOSGA012295, BGIOSGA012311, BGIOSGA012318, BGIOSGA012326, BGIOSGA012361, BGIOSGA012365,
BGIOSGA012377, BGIOSGA012419, BGIOSGA012440, BGIOSGA012475, BGIOSGA012481, BGIOSGA012500, BGIOSGA012563, BGIOSGA012568, BGIOSGA012580, BGIOSGA012582, BGIOSGA012598, BGIOSGA012662, BGIOSGA012684, BGIOSGA012689, BGIOSGA012733, BGIOSGA012747, BGIOSGA012833, BGIOSGA012835, BGIOSGA012838, BGIOSGA012892, BGIOSGA012909, BGIOSGA012949, BGIOSGA012951, BGIOSGA012968, BGIOSGA012969,
BGIOSGA012987, BGIOSGA013024, BGIOSGA013044, BGIOSGA013045, BGIOSGA013046, BGIOSGA013062, BGIOSGA013119, BGIOSGA013182, BGIOSGA013192, BGIOSGA013193, BGIOSGA013249, BGIOSGA013256, BGIOSGA013284, BGIOSGA013362, BGIOSGA013449, BGIOSGA013451, BGIOSGA013480, BGIOSGA013500, BGIOSGA013523, BGIOSGA013524, BGIOSGA013546, BGIOSGA013561, BGIOSGA013590, BGIOSGA013650, BGIOSGA013659,
BGIOSGA013702, BGIOSGA013708, BGIOSGA013721, BGIOSGA013754, BGIOSGA013809, BGIOSGA013905, BGIOSGA013992, BGIOSGA013998, BGIOSGA014022, BGIOSGA014035, BGIOSGA014057, BGIOSGA014106, BGIOSGA014149, BGIOSGA014152, BGIOSGA014184, BGIOSGA014187, BGIOSGA014236, BGIOSGA014319, BGIOSGA014339, BGIOSGA014384, BGIOSGA014406, BGIOSGA014439, BGIOSGA014486, BGIOSGA014487, BGIOSGA014553,
BGIOSGA014570, BGIOSGA014599, BGIOSGA014601, BGIOSGA014604, BGIOSGA014610, BGIOSGA014625, BGIOSGA014656, BGIOSGA014672, BGIOSGA014710, BGIOSGA014715, BGIOSGA014721, BGIOSGA014790, BGIOSGA014853, BGIOSGA014915, BGIOSGA014920, BGIOSGA014953, BGIOSGA015009, BGIOSGA015025, BGIOSGA015057, BGIOSGA015148, BGIOSGA015163, BGIOSGA015170, BGIOSGA015187, BGIOSGA015190, BGIOSGA015250,
BGIOSGA015264, BGIOSGA015314, BGIOSGA015337, BGIOSGA015367, BGIOSGA015368, BGIOSGA015376, BGIOSGA015391, BGIOSGA015441, BGIOSGA015471, BGIOSGA015512, BGIOSGA015546, BGIOSGA015562, BGIOSGA015617, BGIOSGA015621, BGIOSGA015631, BGIOSGA015684, BGIOSGA015702, BGIOSGA015717, BGIOSGA015723, BGIOSGA015831, BGIOSGA015848, BGIOSGA015850, BGIOSGA015880, BGIOSGA015917, BGIOSGA015919,
BGIOSGA015926, BGIOSGA015953, BGIOSGA015985, BGIOSGA015989, BGIOSGA016033, BGIOSGA016079, BGIOSGA016113, BGIOSGA016134, BGIOSGA016153, BGIOSGA016182, BGIOSGA016189, BGIOSGA016193, BGIOSGA016215, BGIOSGA016217, BGIOSGA016228, BGIOSGA016281, BGIOSGA016283, BGIOSGA016290, BGIOSGA016292, BGIOSGA016319, BGIOSGA016340, BGIOSGA016352, BGIOSGA016372, BGIOSGA016381, BGIOSGA016432,
BGIOSGA016433, BGIOSGA016477, BGIOSGA016522, BGIOSGA016526, BGIOSGA016551, BGIOSGA016587, BGIOSGA016596, BGIOSGA016597, BGIOSGA016657, BGIOSGA016658, BGIOSGA016679, BGIOSGA016696, BGIOSGA016715, BGIOSGA016743, BGIOSGA016755, BGIOSGA016813, BGIOSGA016844, BGIOSGA016850, BGIOSGA016903, BGIOSGA016947, BGIOSGA016977, BGIOSGA016996, BGIOSGA017002, BGIOSGA017019, BGIOSGA017023,
BGIOSGA017032, BGIOSGA017083, BGIOSGA017085, BGIOSGA017114, BGIOSGA017115, BGIOSGA017140, BGIOSGA017141, BGIOSGA017146, BGIOSGA017210, BGIOSGA017225, BGIOSGA017250, BGIOSGA017256, BGIOSGA017259, BGIOSGA017331, BGIOSGA017353, BGIOSGA017375, BGIOSGA017376, BGIOSGA017388, BGIOSGA017392, BGIOSGA017404, BGIOSGA017425, BGIOSGA017435, BGIOSGA017446, BGIOSGA017458, BGIOSGA017463,
BGIOSGA017531, BGIOSGA017539, BGIOSGA017569, BGIOSGA017571, BGIOSGA017576, BGIOSGA017592, BGIOSGA017609, BGIOSGA017626, BGIOSGA017672, BGIOSGA017723, BGIOSGA017771, BGIOSGA017784, BGIOSGA017787, BGIOSGA017809, BGIOSGA017840, BGIOSGA017841, BGIOSGA017842, BGIOSGA017844, BGIOSGA017845, BGIOSGA017863, BGIOSGA017869, BGIOSGA017884, BGIOSGA017910, BGIOSGA017919, BGIOSGA017940,
BGIOSGA017943, BGIOSGA017945, BGIOSGA017956, BGIOSGA017986, BGIOSGA018064, BGIOSGA018088, BGIOSGA018102, BGIOSGA018121, BGIOSGA018157, BGIOSGA018209, BGIOSGA018214, BGIOSGA018318, BGIOSGA018355, BGIOSGA018418, BGIOSGA018440, BGIOSGA018449, BGIOSGA018452, BGIOSGA018453, BGIOSGA018486, BGIOSGA018541, BGIOSGA018553, BGIOSGA018580, BGIOSGA018583, BGIOSGA018602, BGIOSGA018615,
BGIOSGA018626, BGIOSGA018632, BGIOSGA018643, BGIOSGA018644, BGIOSGA018657, BGIOSGA018659, BGIOSGA018678, BGIOSGA018680, BGIOSGA018701, BGIOSGA018709, BGIOSGA018830, BGIOSGA018846, BGIOSGA018865, BGIOSGA018878, BGIOSGA018885, BGIOSGA018929, BGIOSGA018950, BGIOSGA018954, BGIOSGA018969, BGIOSGA018982, BGIOSGA019000, BGIOSGA019032, BGIOSGA019046, BGIOSGA019047, BGIOSGA019061,
BGIOSGA019081, BGIOSGA019121, BGIOSGA019123, BGIOSGA019124, BGIOSGA019179, BGIOSGA019182, BGIOSGA019206, BGIOSGA019214, BGIOSGA019242, BGIOSGA019277, BGIOSGA019289, BGIOSGA019306, BGIOSGA019383, BGIOSGA019415, BGIOSGA019434, BGIOSGA019469, BGIOSGA019470, BGIOSGA019471, BGIOSGA019496, BGIOSGA019537, BGIOSGA019563, BGIOSGA019626, BGIOSGA019635, BGIOSGA019658, BGIOSGA019676,
BGIOSGA019690, BGIOSGA019780, BGIOSGA019794, BGIOSGA019795, BGIOSGA019796, BGIOSGA019809, BGIOSGA019827, BGIOSGA019837, BGIOSGA019874, BGIOSGA019907, BGIOSGA019936, BGIOSGA019980, BGIOSGA019998, BGIOSGA020032, BGIOSGA020057, BGIOSGA020058, BGIOSGA020067, BGIOSGA020068, BGIOSGA020069, BGIOSGA020070, BGIOSGA020071, BGIOSGA020079, BGIOSGA020094, BGIOSGA020117, BGIOSGA020165,
BGIOSGA020189, BGIOSGA020214, BGIOSGA020230, BGIOSGA020281, BGIOSGA020322, BGIOSGA020351, BGIOSGA020357, BGIOSGA020425, BGIOSGA020462, BGIOSGA020480, BGIOSGA020488, BGIOSGA020564, BGIOSGA020565, BGIOSGA020580, BGIOSGA020588, BGIOSGA020596, BGIOSGA020610, BGIOSGA020698, BGIOSGA020710, BGIOSGA020731, BGIOSGA020761, BGIOSGA020779, BGIOSGA020802, BGIOSGA020805, BGIOSGA020821,
BGIOSGA020847, BGIOSGA020849, BGIOSGA020851, BGIOSGA020857, BGIOSGA020860, BGIOSGA020889, BGIOSGA020955, BGIOSGA020976, BGIOSGA020981, BGIOSGA020992, BGIOSGA021007, BGIOSGA021048, BGIOSGA021050, BGIOSGA021111, BGIOSGA021116, BGIOSGA021122, BGIOSGA021126, BGIOSGA021164, BGIOSGA021176, BGIOSGA021181, BGIOSGA021186, BGIOSGA021197, BGIOSGA021199, BGIOSGA021208, BGIOSGA021219,
BGIOSGA021222, BGIOSGA021254, BGIOSGA021276, BGIOSGA021310, BGIOSGA021325, BGIOSGA021330, BGIOSGA021348, BGIOSGA021353, BGIOSGA021376, BGIOSGA021449, BGIOSGA021475, BGIOSGA021519, BGIOSGA021520, BGIOSGA021524, BGIOSGA021525, BGIOSGA021533, BGIOSGA021667, BGIOSGA021669, BGIOSGA021670, BGIOSGA021672, BGIOSGA021675, BGIOSGA021677, BGIOSGA021773, BGIOSGA021793, BGIOSGA021797,
BGIOSGA021836, BGIOSGA021872, BGIOSGA021898, BGIOSGA021923, BGIOSGA021924, BGIOSGA021949, BGIOSGA021996, BGIOSGA022008, BGIOSGA022020, BGIOSGA022059, BGIOSGA022138, BGIOSGA022140, BGIOSGA022172, BGIOSGA022216, BGIOSGA022231, BGIOSGA022240, BGIOSGA022248, BGIOSGA022290, BGIOSGA022397, BGIOSGA022422, BGIOSGA022430, BGIOSGA022458, BGIOSGA022461, BGIOSGA022467, BGIOSGA022486,
BGIOSGA022491, BGIOSGA022492, BGIOSGA022494, BGIOSGA022500, BGIOSGA022533, BGIOSGA022545, BGIOSGA022595, BGIOSGA022596, BGIOSGA022633, BGIOSGA022675, BGIOSGA022684, BGIOSGA022694, BGIOSGA022701, BGIOSGA022713, BGIOSGA022754, BGIOSGA022755, BGIOSGA022757, BGIOSGA022760, BGIOSGA022765, BGIOSGA022766, BGIOSGA022789, BGIOSGA022790, BGIOSGA022793, BGIOSGA022874, BGIOSGA022892,
BGIOSGA022904, BGIOSGA022907, BGIOSGA022927, BGIOSGA022960, BGIOSGA023012, BGIOSGA023061, BGIOSGA023136, BGIOSGA023190, BGIOSGA023210, BGIOSGA023240, BGIOSGA023266, BGIOSGA023301, BGIOSGA023338, BGIOSGA023340, BGIOSGA023420, BGIOSGA023421, BGIOSGA023422, BGIOSGA023423, BGIOSGA023428, BGIOSGA023435, BGIOSGA023447, BGIOSGA023466, BGIOSGA023495, BGIOSGA023507, BGIOSGA023510,
BGIOSGA023527, BGIOSGA023552, BGIOSGA023561, BGIOSGA023597, BGIOSGA023608, BGIOSGA023640, BGIOSGA023673, BGIOSGA023723, BGIOSGA023780, BGIOSGA023798, BGIOSGA023801, BGIOSGA023802, BGIOSGA023803, BGIOSGA023845, BGIOSGA023877, BGIOSGA023901, BGIOSGA023905, BGIOSGA023919, BGIOSGA023953, BGIOSGA023977, BGIOSGA024085, BGIOSGA024088, BGIOSGA024089, BGIOSGA024119, BGIOSGA024127,
BGIOSGA024195, BGIOSGA024218, BGIOSGA024219, BGIOSGA024249, BGIOSGA024260, BGIOSGA024269, BGIOSGA024292, BGIOSGA024294, BGIOSGA024356, BGIOSGA024358, BGIOSGA024362, BGIOSGA024386, BGIOSGA024387, BGIOSGA024431, BGIOSGA024478, BGIOSGA024548, BGIOSGA024552, BGIOSGA024586, BGIOSGA024588, BGIOSGA024589, BGIOSGA024620, BGIOSGA024645, BGIOSGA024646, BGIOSGA024653, BGIOSGA024660,
BGIOSGA024720, BGIOSGA024785, BGIOSGA024813, BGIOSGA024815, BGIOSGA024827, BGIOSGA024842, BGIOSGA024874, BGIOSGA024885, BGIOSGA024888, BGIOSGA024909, BGIOSGA024982, BGIOSGA025048, BGIOSGA025093, BGIOSGA025104, BGIOSGA025115, BGIOSGA025152, BGIOSGA025177, BGIOSGA025191, BGIOSGA025220, BGIOSGA025250, BGIOSGA025266, BGIOSGA025271, BGIOSGA025277, BGIOSGA025492, BGIOSGA025494,
BGIOSGA025500, BGIOSGA025524, BGIOSGA025542, BGIOSGA025543, BGIOSGA025561, BGIOSGA025601, BGIOSGA025607, BGIOSGA025608, BGIOSGA025617, BGIOSGA025618, BGIOSGA025665, BGIOSGA025713, BGIOSGA025723, BGIOSGA025767, BGIOSGA025768, BGIOSGA025797, BGIOSGA025807, BGIOSGA025826, BGIOSGA025858, BGIOSGA025864, BGIOSGA025883, BGIOSGA025908, BGIOSGA025939, BGIOSGA025976, BGIOSGA026034,
BGIOSGA026040, BGIOSGA026103, BGIOSGA026124, BGIOSGA026141, BGIOSGA026164, BGIOSGA026236, BGIOSGA026255, BGIOSGA026268, BGIOSGA026284, BGIOSGA026291, BGIOSGA026387, BGIOSGA026426, BGIOSGA026432, BGIOSGA026489, BGIOSGA026497, BGIOSGA026499, BGIOSGA026511, BGIOSGA026523, BGIOSGA026531, BGIOSGA026560, BGIOSGA026564, BGIOSGA026627, BGIOSGA026635, BGIOSGA026638, BGIOSGA026657,
BGIOSGA026684, BGIOSGA026689, BGIOSGA026727, BGIOSGA026778, BGIOSGA026788, BGIOSGA026823, BGIOSGA026873, BGIOSGA026881, BGIOSGA026884, BGIOSGA026907, BGIOSGA026913, BGIOSGA026914, BGIOSGA026948, BGIOSGA026951, BGIOSGA027025, BGIOSGA027061, BGIOSGA027116, BGIOSGA027121, BGIOSGA027142, BGIOSGA027151, BGIOSGA027173, BGIOSGA027174, BGIOSGA027189, BGIOSGA027232, BGIOSGA027235,
BGIOSGA027267, BGIOSGA027312, BGIOSGA027328, BGIOSGA027333, BGIOSGA027339, BGIOSGA027343, BGIOSGA027365, BGIOSGA027471, BGIOSGA027476, BGIOSGA027503, BGIOSGA027518, BGIOSGA027546, BGIOSGA027594, BGIOSGA027603, BGIOSGA027621, BGIOSGA027624, BGIOSGA027630, BGIOSGA027633, BGIOSGA027656, BGIOSGA027753, BGIOSGA027766, BGIOSGA027842, BGIOSGA027915, BGIOSGA027921, BGIOSGA027924,
BGIOSGA027980, BGIOSGA028020, BGIOSGA028025, BGIOSGA028048, BGIOSGA028049, BGIOSGA028081, BGIOSGA028090, BGIOSGA028111, BGIOSGA028121, BGIOSGA028217, BGIOSGA028232, BGIOSGA028293, BGIOSGA028311, BGIOSGA028312, BGIOSGA028376, BGIOSGA028403, BGIOSGA028453, BGIOSGA028501, BGIOSGA028513, BGIOSGA028515, BGIOSGA028525, BGIOSGA028569, BGIOSGA028598, BGIOSGA028648, BGIOSGA028650,
BGIOSGA028697, BGIOSGA028702, BGIOSGA028716, BGIOSGA028733, BGIOSGA028764, BGIOSGA028780, BGIOSGA028834, BGIOSGA028853, BGIOSGA028854, BGIOSGA028856, BGIOSGA028863, BGIOSGA028917, BGIOSGA028919, BGIOSGA028920, BGIOSGA028925, BGIOSGA028961, BGIOSGA028979, BGIOSGA028996, BGIOSGA029009, BGIOSGA029010, BGIOSGA029022, BGIOSGA029031, BGIOSGA029054, BGIOSGA029055, BGIOSGA029086,
BGIOSGA029203, BGIOSGA029300, BGIOSGA029379, BGIOSGA029396, BGIOSGA029482, BGIOSGA029492, BGIOSGA029550, BGIOSGA029561, BGIOSGA029649, BGIOSGA029694, BGIOSGA029746, BGIOSGA029762, BGIOSGA029798, BGIOSGA029799, BGIOSGA029809, BGIOSGA029812, BGIOSGA029835, BGIOSGA029852, BGIOSGA029960, BGIOSGA029966, BGIOSGA029995, BGIOSGA030019, BGIOSGA030044, BGIOSGA030045, BGIOSGA030054,
BGIOSGA030122, BGIOSGA030139, BGIOSGA030142, BGIOSGA030159, BGIOSGA030199, BGIOSGA030224, BGIOSGA030341, BGIOSGA030386, BGIOSGA030415, BGIOSGA030450, BGIOSGA030491, BGIOSGA030497, BGIOSGA030549, BGIOSGA030551, BGIOSGA030564, BGIOSGA030567, BGIOSGA030605, BGIOSGA030638, BGIOSGA030671, BGIOSGA030681, BGIOSGA030690, BGIOSGA030693, BGIOSGA030724, BGIOSGA030744, BGIOSGA030774,
BGIOSGA030798, BGIOSGA030839, BGIOSGA030929, BGIOSGA031000, BGIOSGA031103, BGIOSGA031142, BGIOSGA031160, BGIOSGA031169, BGIOSGA031188, BGIOSGA031193, BGIOSGA031223, BGIOSGA031234, BGIOSGA031247, BGIOSGA031299, BGIOSGA031307, BGIOSGA031313, BGIOSGA031316, BGIOSGA031333, BGIOSGA031340, BGIOSGA031347, BGIOSGA031349, BGIOSGA031355, BGIOSGA031362, BGIOSGA031363, BGIOSGA031463,
BGIOSGA031466, BGIOSGA031492, BGIOSGA031500, BGIOSGA031512, BGIOSGA031549, BGIOSGA031556, BGIOSGA031576, BGIOSGA031577, BGIOSGA031591, BGIOSGA031598, BGIOSGA031635, BGIOSGA031654, BGIOSGA031697, BGIOSGA031722, BGIOSGA031745, BGIOSGA031746, BGIOSGA031775, BGIOSGA031806, BGIOSGA031852, BGIOSGA031865, BGIOSGA031895, BGIOSGA031909, BGIOSGA031937, BGIOSGA032053, BGIOSGA032097,
BGIOSGA032158, BGIOSGA032169, BGIOSGA032182, BGIOSGA032183, BGIOSGA032219, BGIOSGA032260, BGIOSGA032277, BGIOSGA032303, BGIOSGA032372, BGIOSGA032381, BGIOSGA032389, BGIOSGA032390, BGIOSGA032480, BGIOSGA032483, BGIOSGA032499, BGIOSGA032546, BGIOSGA032613, BGIOSGA032621, BGIOSGA032633, BGIOSGA032641, BGIOSGA032645, BGIOSGA032661, BGIOSGA032714, BGIOSGA032747, BGIOSGA032802,
BGIOSGA032863, BGIOSGA032884, BGIOSGA032916, BGIOSGA032936, BGIOSGA032958, BGIOSGA032960, BGIOSGA032969, BGIOSGA032977, BGIOSGA033006, BGIOSGA033028, BGIOSGA033054, BGIOSGA033057, BGIOSGA033141, BGIOSGA033149, BGIOSGA033172, BGIOSGA033178, BGIOSGA033211, BGIOSGA033222, BGIOSGA033223, BGIOSGA033274, BGIOSGA033308, BGIOSGA033314, BGIOSGA033319, BGIOSGA033334, BGIOSGA033342,
BGIOSGA033357, BGIOSGA033401, BGIOSGA033413, BGIOSGA033425, BGIOSGA033446, BGIOSGA033479, BGIOSGA033513, BGIOSGA033529, BGIOSGA033530, BGIOSGA033541, BGIOSGA033567, BGIOSGA033575, BGIOSGA033602, BGIOSGA033617, BGIOSGA033629, BGIOSGA033638, BGIOSGA033665, BGIOSGA033684, BGIOSGA033718, BGIOSGA033725, BGIOSGA033756, BGIOSGA033801, BGIOSGA033814, BGIOSGA033870, BGIOSGA033944,
BGIOSGA033952, BGIOSGA033963, BGIOSGA033998, BGIOSGA034040, BGIOSGA034063, BGIOSGA034071, BGIOSGA034104, BGIOSGA034128, BGIOSGA034141, BGIOSGA034160, BGIOSGA034169, BGIOSGA034180, BGIOSGA034198, BGIOSGA034240, BGIOSGA034244, BGIOSGA034254, BGIOSGA034264, BGIOSGA034279, BGIOSGA034326, BGIOSGA034327, BGIOSGA034357, BGIOSGA034400, BGIOSGA034401, BGIOSGA034403, BGIOSGA034421,
BGIOSGA034432, BGIOSGA034448, BGIOSGA034460, BGIOSGA034482, BGIOSGA034488, BGIOSGA034518, BGIOSGA034521, BGIOSGA034564, BGIOSGA034571, BGIOSGA034580, BGIOSGA034620, BGIOSGA034627, BGIOSGA034699, BGIOSGA034730, BGIOSGA034745, BGIOSGA034750, BGIOSGA034773, BGIOSGA034775, BGIOSGA034792, BGIOSGA034871, BGIOSGA034880, BGIOSGA034894, BGIOSGA034902, BGIOSGA034939, BGIOSGA034957,
BGIOSGA034996, BGIOSGA035008, BGIOSGA035035, BGIOSGA035053, BGIOSGA035086, BGIOSGA035203, BGIOSGA035238, BGIOSGA035244, BGIOSGA035266, BGIOSGA035268, BGIOSGA035271, BGIOSGA035298, BGIOSGA035340, BGIOSGA035342, BGIOSGA035355, BGIOSGA035421, BGIOSGA035426, BGIOSGA035491, BGIOSGA035499, BGIOSGA035510, BGIOSGA035532, BGIOSGA035537, BGIOSGA035557, BGIOSGA035569, BGIOSGA035612,
BGIOSGA035614, BGIOSGA035630, BGIOSGA035697, BGIOSGA035707, BGIOSGA035735, BGIOSGA035745, BGIOSGA035760, BGIOSGA035772, BGIOSGA035776, BGIOSGA035785, BGIOSGA035850, BGIOSGA035851, BGIOSGA035881, BGIOSGA035903, BGIOSGA035952, BGIOSGA036085, BGIOSGA036140, BGIOSGA036153, BGIOSGA036183, BGIOSGA036197, BGIOSGA036233, BGIOSGA036323, BGIOSGA036340, BGIOSGA036388, BGIOSGA036390,
BGIOSGA036405, BGIOSGA036427, BGIOSGA036428, BGIOSGA036448, BGIOSGA036471, BGIOSGA036506, BGIOSGA036507, BGIOSGA036553, BGIOSGA036554, BGIOSGA036567, BGIOSGA036576, BGIOSGA036577, BGIOSGA036586, BGIOSGA036587, BGIOSGA036603, BGIOSGA036612, BGIOSGA036633, BGIOSGA036639, BGIOSGA036655, BGIOSGA036697, BGIOSGA036702, BGIOSGA036704, BGIOSGA036729, BGIOSGA036734, BGIOSGA036753,
BGIOSGA036763, BGIOSGA036776, BGIOSGA036778, BGIOSGA036820, BGIOSGA036832, BGIOSGA036890, BGIOSGA036905, BGIOSGA036939, BGIOSGA036940, BGIOSGA036963, BGIOSGA036980, BGIOSGA036987, BGIOSGA036998, BGIOSGA037001, BGIOSGA037005, BGIOSGA037017, BGIOSGA037022, BGIOSGA037028, BGIOSGA037035, BGIOSGA037105, BGIOSGA037146, BGIOSGA037165, BGIOSGA037182, BGIOSGA037185, BGIOSGA037204,
BGIOSGA037234, BGIOSGA037277, BGIOSGA037287, BGIOSGA037293, BGIOSGA037294, BGIOSGA037304, BGIOSGA037340, BGIOSGA037441, BGIOSGA037445, BGIOSGA037460, BGIOSGA037476, BGIOSGA037490, BGIOSGA037524, BGIOSGA037533, BGIOSGA037552, BGIOSGA037599, BGIOSGA037660, BGIOSGA037676, BGIOSGA037694, BGIOSGA037735, BGIOSGA037743, BGIOSGA037755, BGIOSGA037772, BGIOSGA037775, BGIOSGA037825,
BGIOSGA037826, BGIOSGA037870, BGIOSGA037883, BGIOSGA037884, BGIOSGA037919, BGIOSGA037927, BGIOSGA037932, BGIOSGA037967, BGIOSGA038068, BGIOSGA038132, BGIOSGA038139, BGIOSGA038168, BGIOSGA038266, BGIOSGA038391, BGIOSGA038522, BGIOSGA038611, BGIOSGA038650, BGIOSGA038711, BGIOSGA038715, BGIOSGA038731, BGIOSGA038834, BGIOSGA038936, BGIOSGA038979, BGIOSGA038993, BGIOSGA039148,
BGIOSGA039329, BGIOSGA039504, BGIOSGA039606, BGIOSGA039646, BGIOSGA039693, BGIOSGA039759, BGIOSGA039771, BGIOSGA039782, BGIOSGA039808, BGIOSGA039814, BGIOSGA040016, BGIOSGA040017, BGIOSGA040199, BGIOSGA040306, BGIOSGA040578, BGIOSGA040584, BGIOSGA040642, BGIOSGA040663, BGIOSGA040670, BGIOSGA040692, BGIOSGA040707, BGIOSGA040711, BGIOSGA040712
